Organism: Rattus norvegicus (translated from human by orthology)

Regulation collected from pathway and interaction resources:
Smad3 (SMAD family member 3) activates (majority of sources) or inhibits [this gene product] [ACSN, Wang; PMID 11013220, 11074002, 11114293, 9389648]
Smad4 (SMAD family member 4) activates (majority of sources) or inhibits [this gene product] [ACSN, Wang; PMID 11013220, 11074002, 11114293, 9389648]
Sp1 (Transcription factor Sp1) activates [this gene product] [ACSN, Wang; PMID 11013220, 11114293]
Vwf acts on [this gene product] [Cellinker, HPRD; PMID 19286885, 3490481]
A0A8I5ZY95 activates [this gene product] [SPIKE, Wang; PMID 9989795]
A6ICT5 activates [this gene product] [SIGNOR; PMID 19075007]
Colgalt1 activates [this gene product] [SIGNOR; PMID 19075007]
Comp acts on [this gene product] [Cellinker; PMID 27318326]
Mmp1 inhibits [this gene product] [SIGNOR; PMID 17318226]
Mmp1b inhibits [this gene product] [SIGNOR; PMID 17318226]
Nfic acts on [this gene product] [SPIKE; PMID 12760745]
Vcan acts on [this gene product] [Cellinker; PMID 16045811]
Signalling regulators without a cited paper, each activates [this gene product]: A0A0G2K118, Edn1, Ednrb, Fosl2, Jun, Tgfb1 [Wang]
Signalling regulators without a cited paper, each inhibits [this gene product]: Esr1, Lgals1, Max, Myc, Tbx2, Tnf, Zbtb17 [Wang]
Smad3 (SMAD family member 3) induces transcription of [this gene product] [ExTRI, NTNU.Curated, TFactS, DoRothEA confidence D; PMID 10797313, 11007770, 11114293, 11134049, 11279127, 12515830, 12759229, 12917425, 14512876, 16319104, 16849317, 18771671, 18791848, 20595680, 22048127, 9886263]
Sp1 (Transcription factor Sp1) induces transcription of [this gene product] [DoRothEA-A, ExTRI, NTNU.Curated, PAZAR, TFactS, TRRD, DoRothEA confidence A; PMID 10771485, 11114293, 11278686, 11348466, 12760745, 16319104, 16564026, 20429888, 22049076, 8182090, 8524247, 9143363, 9242631, 9278495, 9882423]
Smad4 (SMAD family member 4) induces transcription of [this gene product] [ExTRI, NTNU.Curated; PMID 10797313, 10918613, 11007770, 16319104, 19641518, 22048127, 9886263]
Smad7 represses transcription of [this gene product] [ExTRI, NTNU.Curated, TFactS; PMID 11279127, 14520013, 16126788, 19397700, 19641518, 9886263]
A6K2T4 represses transcription of [this gene product] [DoRothEA-A, ExTRI, HTRI, HTRIdb, TRRUST, DoRothEA confidence A; PMID 12968017, 15247294, 16464847, 23079621]
Fli1 represses transcription of [this gene product] [ExTRI, NTNU.Curated, SIGNOR, TRRUST, DoRothEA confidence D; PMID 11278621, 19158279, 22591006, 24058639]
Smad2 (SMAD family member 2) induces transcription of [this gene product] [ExTRI, GEREDB, NTNU.Curated; PMID 11478938, 16319104, 19397700, 9886263]
A0A8I5ZY95 induces transcription of [this gene product] [ExTRI, TRRUST, DoRothEA confidence D; PMID 12424255, 2536148, 9989795]
Egr1 induces transcription of [this gene product] [ExTRI, NTNU.Curated; PMID 11169739, 12729460, 16702209]
Ets1 induces transcription of [this gene product] [ExTRI, NTNU.Curated; PMID 11278621, 16564026, 24058639]
Runx2 induces transcription of [this gene product] [ExTRI, NTNU.Curated, ReMap, SIGNOR, DoRothEA confidence D; PMID 11106645, 11331591, 19649655]
Ybx1 represses transcription of [this gene product] [ExTRI, NTNU.Curated; PMID 12446674, 12917425, 16278212]
Ybx1l1 represses transcription of [this gene product] [ExTRI, NTNU.Curated; PMID 12446674, 12917425, 16278212]
A6HS99 induces transcription of [this gene product] [ExTRI, TFactS; PMID 19828133, 22796342]
Cebpz induces transcription of [this gene product] [ExTRI, TRRUST, DoRothEA confidence D; PMID 3733754, 8910550]
Ep300 induces transcription of [this gene product] [ENCODE-distal, TFactS, TRRUST; PMID 19828133, 24058639]
Hdac1 (Histone deacetylase 1) induces transcription of [this gene product] [TRRUST; PMID 16464847, 24058639]
Nfic induces transcription of [this gene product] [ExTRI, JASPAR, PAZAR, ReMap, DoRothEA confidence B; PMID 7768510, 12760745]
A0A0G2JSI8 regulates transcription of [this gene product] [HTRIdb; PMID 20610535]
A0A8I6A306 represses transcription of [this gene product] [TRRUST; PMID 23079621]
A6JIQ4 induces transcription of [this gene product] [ExTRI, NTNU.Curated; PMID 22049076]
A6KID6 represses transcription of [this gene product] [TRRUST; PMID 16464847]
Hes1 (Transcription factor HES-1) induces transcription of [this gene product] [Pavlidis2021; PMID 25107895]
Id2 (DNA-binding protein inhibitor ID-2) represses transcription of [this gene product] [ExTRI, TFactS; PMID 16126788]
Id3 (DNA-binding protein inhibitor ID-3) represses transcription of [this gene product] [ExTRI, TFactS; PMID 16126788]
Klf11 induces transcription of [this gene product] [ExTRI, TRRUST, DoRothEA confidence D; PMID 24069400]
Nfkb1 represses transcription of [this gene product] [DoRothEA-A, ENCODE-distal, HTRI, HTRIdb, TRRUST, DoRothEA confidence A; PMID 10201951]
Notch1 (Neurogenic locus notch homolog protein 1) induces transcription of [this gene product] [Pavlidis2021; PMID 25107895]
Rela represses transcription of [this gene product] [DoRothEA-A, HTRI, HTRIdb, TRRUST, DoRothEA confidence A; PMID 10201951]
Rfx1 induces transcription of [this gene product] [DoRothEA-A, HTRI, HTRIdb, TRRUST, DoRothEA confidence A; PMID 16464847]
Smad1 induces transcription of [this gene product] [ExTRI, NTNU.Curated; PMID 9886263]
Sox9 (Transcription factor SOX-9) induces transcription of [this gene product] [TFactS; PMID 19828133]
Tcf3 induces transcription of [this gene product] [TFactS; PMID 19828133]
Twist1 induces transcription of [this gene product] [ExTRI, NTNU.Curated; PMID 11169739]
Yy1 induces transcription of [this gene product] [TRRUST, DoRothEA confidence D; PMID 8910550]
Zeb1 (Zinc finger E-box-binding homeobox 1) represses transcription of [this gene product] [ExTRI, NTNU.Curated; PMID 17360662]
Zeb2 represses transcription of [this gene product] [ExTRI, NTNU.Curated; PMID 21236582]
Binding partners, no direction known: A0A8I5ZR21 [HINT, HuRI, IntAct; PMID 26871637, 25416956, 32296183]; A6JXD0 [HINT, HPRD; PMID 19010413, 9878537]; Col5a3 [HINT, HPRD; PMID 10722718, 6501291, 7346227]; Kcnip4 [HINT, HuRI, IntAct; PMID 26871637, 32296183]; Tgfbi [HINT, HPRD; PMID 11867580, 12034705]; Ubqln1 [HINT, HuRI, IntAct; PMID 26871637, 25416956, 32296183]

Target: Col1a2
Identifier: F1LS40